Pathway: Teichoic acid biosynthesis - Cedecea lapagei
KEGG pathway clap00552
Organism: Cedecea lapagei (Prokaryotes > Bacteria > Enterobacteria > Cedecea)
Genes are placed on KEGG's reference pathway by orthology. The organism may not use every step.
Class: Metabolism > Glycan biosynthesis and metabolism

[Reactions]
* di-trans,poly-cis-Undecaprenyl diphosphate => di-trans,poly-cis-Undecaprenyl phosphate. di-trans,poly-cis-Undecaprenyl diphosphate + H2O <=> di-trans,poly-cis-Undecaprenyl phosphate + Orthophosphate (R05627, EC 3.6.1.27). Catalysed by undecaprenyl-diphosphatase: uppP (NCTC11466_03968); undecaprenyl-diphosphatase: ybjG (NCTC11466_01441).
* D-Alanine + (DAG)1 (Glc)2 (GlcNAc)1 (Gro)2 (*)1 (P)2 => (Ala)1 (DAG)1 (Glc)2 (GlcNAc)1 (Gro)2 (*)1 (P)2. ATP + D-Alanine + G13185 <=> AMP + Diphosphate + G13186 (R12812, EC 6.1.1.13). Catalysed by D-alanine--poly(phosphoribitol) ligase subunit 1: dltA (NCTC11466_03651); membrane protein involved in D-alanine export: dltB (NCTC11466_03650); D-alanine transfer protein: NCTC11466_03648; D-alanine--poly(phosphoribitol) ligase subunit 2: NCTC11466_03652.
* D-Alanine + (DAG)1 (Gal)2 (Glc)1 (Gro)2 (*)1 (P)2 => (Ala)1 (DAG)1 (Gal)2 (Glc)1 (Gro)2 (*)1 (P)2. ATP + D-Alanine + G13192 <=> AMP + Diphosphate + G13193 (R12904, EC 6.1.1.13). Catalysed by D-alanine--poly(phosphoribitol) ligase subunit 1: dltA; membrane protein involved in D-alanine export: dltB; D-alanine transfer protein: NCTC11466_03648; D-alanine--poly(phosphoribitol) ligase subunit 2: NCTC11466_03652.
* UDP-N-acetyl-D-glucosamine + di-trans,poly-cis-Undecaprenyl phosphate => N-Acetyl-alpha-D-glucosaminyl-diphospho-ditrans,octacis-undecaprenol. UDP-N-acetyl-D-glucosamine + di-trans,poly-cis-Undecaprenyl phosphate <=> N-Acetyl-alpha-D-glucosaminyl-diphospho-ditrans,octacis-undecaprenol + UMP (R12859, EC 2.7.8.33). Catalysed by UDP-GlcNAc:undecaprenyl-phosphate/decaprenyl-phosphate GlcNAc-1-phosphate transferase: wecA_2 (NCTC11466_04442).
* D-Alanine + alpha-Glycosylated WTA => (Ala)1 (Glc)1 (GlcNAc)1 (Gro)2 (ManNAc)1 (*)1 (P)2 (PP-Und)1. ATP + D-Alanine + alpha-Glycosylated WTA <=> AMP + Diphosphate + G13180 (R12863, EC 6.1.1.13). Catalysed by D-alanine--poly(phosphoribitol) ligase subunit 1: dltA; membrane protein involved in D-alanine export: dltB; D-alanine transfer protein: NCTC11466_03648; D-alanine--poly(phosphoribitol) ligase subunit 2: NCTC11466_03652.
* D-Alanine + beta-Glycosylated WTA => (Ala)1 (Glc)1 (GlcNAc)1 (Gro)1 (ManNAc)1 (Rib-ol)2 (*)1 (P)3 (PP-Und)1. ATP + D-Alanine + beta-Glycosylated WTA <=> AMP + Diphosphate + G13171 (R12867, EC 6.1.1.13). Catalysed by D-alanine--poly(phosphoribitol) ligase subunit 1: dltA; membrane protein involved in D-alanine export: dltB; D-alanine transfer protein: NCTC11466_03648; D-alanine--poly(phosphoribitol) ligase subunit 2: NCTC11466_03652.
* D-Alanine + alpha-O-GlcNAcylated WTA => (Ala)1 (GlcNAc)2 (Gro)2 (ManNAc)1 (Rib-ol)1 (*)1 (P)3 (PP-Und)1. ATP + D-Alanine + alpha-O-GlcNAcylated WTA <=> AMP + Diphosphate + G13175 (R12871, EC 6.1.1.13). Catalysed by D-alanine--poly(phosphoribitol) ligase subunit 1: dltA; membrane protein involved in D-alanine export: dltB; D-alanine transfer protein: NCTC11466_03648; D-alanine--poly(phosphoribitol) ligase subunit 2: NCTC11466_03652.
* D-Alanine + beta-O-GlcNAcylated WTA => (Ala)1 (GlcNAc)2 (Gro)2 (ManNAc)1 (Rib-ol)1 (*)1 (P)3 (PP-Und)1. ATP + D-Alanine + beta-O-GlcNAcylated WTA <=> AMP + Diphosphate + G13177 (R12873, EC 6.1.1.13). Catalysed by D-alanine--poly(phosphoribitol) ligase subunit 1: dltA; membrane protein involved in D-alanine export: dltB; D-alanine transfer protein: NCTC11466_03648; D-alanine--poly(phosphoribitol) ligase subunit 2: NCTC11466_03652.
* D-Alanine + (GlcNAc)2 (Gro)2 (ManNAc)1 (Rib-ol)1 (*)1 (P)3 (PP-Und)1 => (Ala)1 (GlcNAc)2 (Gro)2 (ManNAc)1 (Rib-ol)1 (*)1 (P)3 (PP-Und)1. ATP + D-Alanine + G13178 <=> AMP + Diphosphate + G13179 (R12875, EC 6.1.1.13). Catalysed by D-alanine--poly(phosphoribitol) ligase subunit 1: dltA; membrane protein involved in D-alanine export: dltB; D-alanine transfer protein: NCTC11466_03648; D-alanine--poly(phosphoribitol) ligase subunit 2: NCTC11466_03652.
* UDP-N-acetyl-alpha-D-glucosamine => UDP-2-acetamido-4-dehydro-2,6-dideoxyglucose. UDP-N-acetyl-alpha-D-glucosamine <=> UDP-2-acetamido-4-dehydro-2,6-dideoxyglucose + H2O (R10266, EC 4.2.1.135). Catalysed by UDP-N-acetylglucosamine 4,6-dehydratase: capD (NCTC11466_01482).
